Lipopolysaccharide biosynthesis in Reyranella soli NBRC 108950
Subsystem of AGORA2 Reyranella soli NBRC 108950, a genome-scale metabolic model of Reyranella soli NBRC 108950, version 2.01. It holds 29 reactions and 1 gene.

- D-Arabinose + Pyruvate → 3-Deoxy-D-manno-2-octulosonate in the cytosol. 3-Deoxy-D-manno-octulosonate synthase (EC 4.1.2.23), no gene assigned.
- CTP + 3-Deoxy-D-manno-2-octulosonate → CMP-3-deoxy-D-manno-octulosonate + Diphosphate in the cytosol. 3-deoxy-manno-octulosonate cytidylyltransferase (EC 2.7.7.38), no gene assigned.
- CMP-3-deoxy-D-manno-octulosonate + KDO-lipid IV(A) ⇌ CMP + H+ + KDO(2)-lipid IV(A) in the cytosol. 3-deoxy-D-manno-octulosonic acid transferase (EC 2.4.99.13), no gene assigned.
- Dodecanoyl-ACP (n-C12:0ACP) + KDO(2)-lipid IV(A) → acyl carrier protein + KDO(2)-lipid IV(A) with laurate in the cytosol. Endotoxin Synthesis (lauroyl transferase) (EC 2.3.1.-), no gene assigned.
- KDO(2)-lipid IV(A) with laurate + Myristoyl-ACP (n-C14:0ACP) → acyl carrier protein + KDO(2)-lipid (A) in the cytosol. Endotoxin Synthesis (myristoyl transferase) (EC 2.3.1.-), no gene assigned.
- ADP-L-glycero-D-manno-heptose + KDO(2)-lipid (A) → ADP + H+ + heptosyl-kdo2-lipidA in the cytosol. heptosyltransferase I (LPS core synthesis) (EC 2.4.1.-), no gene assigned.
- ADP-L-glycero-D-manno-heptose + heptosyl-kdo2-lipidA → ADP + H+ + heptosyl-heptosyl-kdo2-lipidA in the cytosol. heptosyltransferase II (LPS core synthesis) (EC 2.4.1.-), no gene assigned.
- ATP + heptosyl-heptosyl-kdo2-lipidA → ADP + H+ + phospho-heptosyl-heptosyl-kdo2-lipidA in the cytosol. LPS heptose kinase I (LPS core synthesis) (EC 2.7.1.166), no gene assigned.
- ADP-L-glycero-D-manno-heptose + phospho-heptosyl-heptosyl-kdo2-lipidA → ADP + H+ + heptosyl-phospho-heptosyl-heptosyl-kdo2-lipidA in the cytosol. heptosyltransferase III (LPS core synthesis) (EC 2.4.1.-), no gene assigned.
- ATP + heptosyl-phospho-heptosyl-heptosyl-kdo2-lipidA → ADP + H+ + phospho-heptosyl-phospho-heptosyl-heptosyl-kdo2-lipidA in the cytosol. LPS heptose kinase II (LPS core synthesis) (EC 2.7.1.167), no gene assigned.
- CMP-3-deoxy-D-manno-octulosonate + phospho-heptosyl-phospho-heptosyl-heptosyl-kdo2-lipidA → CMP + H+ + kdo-phospho-heptosyl-phospho-heptosyl-heptosyl-kdo2-lipidA in the cytosol. 3-deoxy-D-manno-octulosonic acid transferase III (LPS core biosynthesis) (EC 2.4.99.12), no gene assigned.
- dTDP-L-rhamnose + kdo-phospho-heptosyl-phospho-heptosyl-heptosyl-kdo2-lipidA → dTDP + H+ + inner core oligosaccharide lipid A (E coli) in the cytosol. rhamnosyltransferase I (LPS core biosynthesis) (EC 2.4.1.-), no gene assigned.
- inner core oligosaccharide lipid A (E coli) + UDPglucose → glucosyl-inner core oligosaccharide lipid A + H+ + UDP in the cytosol. glucosyltransferase I (LPS core synthesis) (EC 2.4.1.-), no gene assigned.
- glucosyl-inner core oligosaccharide lipid A + UDPglucose → galactosyl-glucosyl-inner core oligosaccharide lipid A + H+ + UDP in the cytosol. galactosyltransferase I (LPS core synthesis) (EC 2.4.1.-), no gene assigned.
- galactosyl-glucosyl-inner core oligosaccharide lipid A + UDPglucose → glucosyl-galactosyl-glucosyl-inner core oligosaccharide lipid A + H+ + UDP in the cytosol. glucosyltransferase II (LPS core synthesis) (EC 2.4.1.-), no gene assigned.
- glucosyl-galactosyl-glucosyl-inner core oligosaccharide lipid A + UDPglucose → glucosyl-glucosyl-galactosyl-glucosyl-inner core oligosaccharide lipid A + H+ + UDP in the cytosol. glucosyltransferase III (LPS core synthesis) (EC 2.4.1.-), no gene assigned.
- ADP-L-glycero-D-manno-heptose + glucosyl-glucosyl-galactosyl-glucosyl-inner core oligosaccharide lipid A → ADP + core oligosaccharide lipid A + H+ in the cytosol. heptosyltransferase IV (LPS core synthesis) (EC 2.4.1.56), no gene assigned.
- CMP-3-deoxy-D-manno-octulosonate + 2,3,23-Tetrakis(beta-hydroxymyristoyl)-D-glucosaminyl-1,6-beta-D-glucosamine 1,4-bisphosphate → CMP + H+ + KDO-lipid IV(A) in the cytosol. 3-deoxy-D-manno-octulosonic acid transferase (EC 2.4.99.12), no gene assigned.
- Sedoheptulose 7-phosphate ⇌ D-Glycero-D-manno-heptose 7-phosphate in the cytosol. sedoheptulose 7-phosphate isomerase (reversible) (EC 5.3.1.-), no gene assigned.
- ATP + D-Glycero-D-manno-heptose 7-phosphate → ADP + D-Glycero-D-manno-heptose 1,7-bisphosphate + H+ in the cytosol. D-glycero-D-manno-heptose 7-phosphate kinase (EC 2.7.1.167, 2.7.7.70), no gene assigned.
- D-Glycero-D-manno-heptose 1,7-bisphosphate + H2O → D-Glycero-D-manno-heptose 1-phosphate + phosphate in the cytosol. D-glycero-D-manno-heptose 1,7-bisphosphate phosphatase (EC 3.1.3.82, 3.1.3.83), encoded by Reyranella_soli_NBRC_108950__.RAST.CDS.1183.
- ATP + D-Glycero-D-manno-heptose 1-phosphate + H+ → ADP-D-glycero-D-manno-heptose + Diphosphate in the cytosol. D-glycero-D-manno-hepose 1-phosphate adenyltransferase (EC 2.7.1.167, 2.7.7.70), no gene assigned.
- ADP-D-glycero-D-manno-heptose → ADP-L-glycero-D-manno-heptose in the cytosol. ADP-D-glycero-D-manno-heptose epimerase (EC 5.1.3.20), no gene assigned.
- dTDP-4-dehydro-6-deoxy-L-mannose(2-) + H+ + NADPH ⇌ dTDP-L-rhamnose + NADP+ in the cytosol. dTDP-4-dehydrorhamnose reductase, reversible (EC 1.1.1.133), no gene assigned.
- H2O + UDP-3-O-(3-hydroxytetradecanoyl)-N-acetylglucosamine → Acetate + UDP-3-O-(3-hydroxytetradecanoyl)-D-glucosamine in the cytosol. UDP-3-O-acetylglucosamine deacetylase (EC 3.5.1.108), no gene assigned.
- (R)-3-Hydroxytetradecanoyl-[acyl-carrier protein] + UDP-3-O-(3-hydroxytetradecanoyl)-D-glucosamine → acyl carrier protein + H+ + UDP-2,3-bis(3-hydroxytetradecanoyl)glucosamine in the cytosol. UDP-3-O-(3-hydroxymyristoyl)glucosamine acyltransferase (EC 2.3.1.191), no gene assigned.
- 2,3-Bis(3-hydroxytetradecanoyl)-beta-D-glucosaminyl 1-phosphate + UDP-2,3-bis(3-hydroxytetradecanoyl)glucosamine → H+ + Lipid A Disaccharide + UDP in the cytosol. Lipid A disaccaride synthase (EC 2.4.1.182), no gene assigned.
- ATP + Lipid A Disaccharide → ADP + H+ + 2,3,23-Tetrakis(beta-hydroxymyristoyl)-D-glucosaminyl-1,6-beta-D-glucosamine 1,4-bisphosphate in the cytosol. Tetraacyldisaccharide 4kinase (EC 2.7.1.130), no gene assigned.
- H2O + UDP-2,3-bis(3-hydroxytetradecanoyl)glucosamine → 2 H+ + 2,3-Bis(3-hydroxytetradecanoyl)-beta-D-glucosaminyl 1-phosphate + UMP in the cytosol. UDP-sugar hydrolase (EC 3.6.1.45), no gene assigned.